Organism: Dothistroma septosporum NZE10. Proteins placed by automatic annotation (unreviewed entries).

Other members. Genes: DOTSEDRAFT_135006 (N1PH83)

Pathway: carnitine biosynthesis (amine and polyamine biosynthesis) in Dothistroma septosporum NZE10.
